AGORA2 Cupriavidus metallidurans CH34: Glutamate metabolism
Organism: Cupriavidus metallidurans CH34
11 reactions and 13 genes.

- 1-Pyrroline-5-carboxylate + 2 H2O + NAD+ → L-glutamate + H+ + NADH in the cytosol. 1-pyrroline-5-carboxylate dehydrogenase (EC 1.5.1.12), encoded by RMET_RS17535.
- 4-Aminobutanoate + 2-Oxoglutarate ⇌ L-glutamate + Succinic semialdehyde in the cytosol. 4-aminobutyrate transaminase (EC 2.6.1.19), encoded by RMET_RS08140.
- ATP + L-glutamate + Ammonium → ADP + L-glutamine + H+ + phosphate in the cytosol. Glutamine Synthetase (EC 6.3.1.2), encoded by 266264.4.2460_18.peg.
- L-glutamine + H2O → L-glutamate + Ammonium in the cytosol. glutaminase (EC 1.4.1.13, 1.4.7.1, 3.5.1.2, 3.5.1.38, 4.3.3.6, 6.3.4.2, 6.3.5.2, 6.3.5.4, 6.3.5.5), encoded by 266264.4.4150.peg.
- L-glutamate + H+ → 4-Aminobutanoate + CO2 in the cytosol. Glutamate Decarboxylase (EC 4.1.1.15), encoded by RMET_RS08845 or RMET_RS02330.
- L-glutamate + H2O + NAD+ → 2-Oxoglutarate + H+ + NADH + Ammonium in the cytosol. glutamate dehydrogenase (NAD) (EC 1.4.1.4), encoded by 266264.4.1586_7.peg.
- 2-Oxoglutarate + D-alanine ⇌ D-Glutamate + Pyruvate in the cytosol. D-alanine transaminase (EC 2.6.1.21), encoded by RMET_RS11290.
- D-Glutamate ⇌ L-glutamate in the cytosol. glutamate racemase (EC 5.1.1.3), encoded by 266264.4.2672.peg.
- 2 L-glutamate + NADP+ ⇌ 2-Oxoglutarate + L-glutamine + H+ + NADPH in the cytosol. L-Glutamate:NADP+ oxidoreductase (transaminating) (EC 1.4.1.13), encoded by RMET_RS16365 and RMET_RS16360.
- 2-Oxoglutarate + L-glutamine + H+ + NADH → 2 L-glutamate + NAD+ in the cytosol. glutamate synthase (NADH2) (EC 1.4.1.13), encoded by 266264.4.3653_2.peg or 266264.4.3654_1.peg.
- L-Glutamate 5-semialdehyde + H2O + NAD+ → L-glutamate + 2 H+ + NADH in the cytosol. 1-pyrroline-5-carboxylate dehydrogenase (EC 1.5.1.12), encoded by RMET_RS17535.